A KEGG organism pathway
Organism: Pseudoduganella armeniaca (Prokaryotes > Bacteria > Betaproteobacteria > Pseudoduganella)
Derived from the reference map by orthology, which does not show that the pathway is active here.

Genes:
- C9I28_18005: flagellar hook-basal body complex protein FliE [K02408]
- C9I28_22710: flagellar hook-basal body complex protein FliE [K02408]
- C9I28_18010: flagellar M-ring protein FliF [K02409]
- C9I28_22715: flagellar basal body M-ring protein FliF [K02409]
- fliG (C9I28_18015): flagellar motor switch protein FliG [K02410]
- C9I28_22720: flagellar motor switch protein FliG [K02410]
- C9I28_18020: flagellar assembly protein FliH [K02411]
- C9I28_22725: flagellar assembly protein FliH [K02411]
- C9I28_18025: flagellar protein export ATPase FliI [K02412; EC 7.4.2.8]
- fliI (C9I28_22730): flagellar protein export ATPase FliI [K02412; EC 7.4.2.8]
- fliJ (C9I28_22735): flagellar export protein FliJ [K02413]
- C9I28_22740: hypothetical protein [K02414]
- C9I28_18050: hypothetical protein [K02414]
- C9I28_18060: flagellar basal body protein [K02415]
- C9I28_22745: flagellar basal body-associated protein FliL [K02415]
- C9I28_18000: hypothetical protein [K02416]
- C9I28_22750: flagellar motor switch protein FliM [K02416]
- C9I28_17995: flagellar motor switch protein FliN [K02417]
- C9I28_22755: flagellar motor switch protein FliN [K02417]
- fliO (C9I28_22760): flagellar biosynthetic protein FliO [K02418]
- fliP (C9I28_17990): flagellar biosynthetic protein FliP [K02419]
- fliQ (C9I28_17985): flagellar biosynthetic protein FliQ [K02420]
- fliQ (C9I28_22770): flagellar biosynthetic protein FliQ [K02420]
- fliR (C9I28_17980): flagellar biosynthetic protein FliR [K02421]
- fliR (C9I28_22775): flagellar biosynthetic protein FliR [K02421]
- C9I28_17970: flagellar biosynthesis protein FlhA [K02400]
- flhA (C9I28_22935): flagellar biosynthesis protein FlhA [K02400]
- C9I28_17975: flagellar type III secretion system protein FlhB [K02401]
- C9I28_22940: flagellar biosynthetic protein FlhB [K02401]
- flgA (C9I28_18115): flagella basal body P-ring formation protein FlgA [K02386]
- C9I28_22835: flagellar basal body P-ring formation protein FlgA [K02386]
- flgB (C9I28_18120): flagellar basal body rod protein FlgB [K02387]
- C9I28_22830: flagellar basal body rod protein FlgB [K02387]
- C9I28_18125: flagellar basal body rod protein FlgC [K02388]
- flgC (C9I28_22825): flagellar basal body rod protein FlgC [K02388]
- C9I28_18130: flagellar basal body rod modification protein [K02389]
- C9I28_22820: flagellar biosynthesis protein FlgD [K02389]
- C9I28_18135: flagellar biosynthesis protein FlgE [K02390]
- C9I28_22815: flagellar hook protein FlgE [K02390]
- flgF (C9I28_18140): flagellar basal-body rod protein FlgF [K02391]
- flgF (C9I28_22810): flagellar basal-body rod protein FlgF [K02391]
- flgG (C9I28_18145): flagellar basal-body rod protein FlgG [K02392]
- flgG (C9I28_22805): flagellar basal-body rod protein FlgG [K02392]
- C9I28_22800: flagellar biosynthesis protein FlgH [K02393]
- C9I28_22795: flagellar biosynthesis protein FlgI [K02394]
- flgJ (C9I28_18090): flagellar assembly peptidoglycan hydrolase FlgJ [K02395]
- C9I28_18160: flagellar biosynthesis protein FlgJ [K02395]
- flgJ (C9I28_22790): flagellar assembly peptidoglycan hydrolase FlgJ [K02395]
- C9I28_18165: flagellar hook-associated protein FlgK [K02396]
- C9I28_22785: flagellar hook-associated protein FlgK [K02396]
- flgL (C9I28_18170): flagellar hook-associated protein 3 [K02397]
- flgL (C9I28_22780): flagellar hook-associated protein 3 [K02397]
- C9I28_13635: Lateral flagellin [K02406]
- C9I28_03845: flagellin FliC [K02406]
- C9I28_17915: Lateral flagellin [K02406]
- C9I28_16680: Lateral flagellin [K02406]
- C9I28_22670: flagellin [K02406]
- C9I28_18035: lateral flagellar hook-associated protein 2 [K02407]
- C9I28_11990: flagellar hook 2 domain-containing protein [K02407]
- fliS (C9I28_18040): flagellar export chaperone FliS [K02422]
- fliS (C9I28_22685): flagellar export chaperone FliS [K02422]
- C9I28_22690: flagellar protein FliT [K02423]
- C9I28_09105: flagellar protein FliT [K02423]
- C9I28_18070: flagellar motor stator protein MotA [K02556]
- motA (C9I28_19805): flagellar motor stator protein MotA [K02556]
- C9I28_22910: flagellar motor protein [K02556]
- C9I28_18075: histidine kinase [K02557]
- C9I28_19800: motility protein MotB [K02557]
- C9I28_22905: flagellar motor protein MotD [K02557]
- flgM (C9I28_18080): flagellar biosynthesis anti-sigma factor FlgM [K02398]
- flgM (C9I28_22840): flagellar biosynthesis anti-sigma factor FlgM [K02398]
- C9I28_22845: flagellar biosynthesis protein FlgN [K02399]
- C9I28_18085: flagellar protein FlgN [K02399]
- C9I28_11255: RNA polymerase sigma factor RpoD [K03086]
- C9I28_24605: RNA polymerase sigma factor RpoD [K03086]
- C9I28_19820: flagellar transcriptional regulator FlhD [K02403]
- C9I28_19815: flagellar transcriptional regulator FlhC [K02402]
- C9I28_25960: RNA polymerase factor sigma-54 [K03092]
- C9I28_18065: RNA polymerase sigma factor FliA [K02405]
- fliA (C9I28_22915): RNA polymerase sigma factor FliA [K02405]

This pathway is Flagellar assembly - Pseudoduganella armeniaca.
KEGG pathway masz02040
Class: Cellular Processes > Cell motility
